Organism: Acinetobacter parvus DSM 16617 = CIP 108168. Proteins placed by automatic annotation (unreviewed entries).

Sub-pathway: AMP from IMP
Step 1 of 2: adenylosuccinate synthase (EC 6.3.4.4). Genes: purA (F988_01748, N8RPG7)
  IMP + L-aspartate + GTP = N(6)-(1,2-dicarboxyethyl)-AMP + GDP + phosphate + 2 H(+) [RHEA:15753]
Step 2 of 2: adenylosuccinate lyase (EC 4.3.2.2). Genes: F988_01476 (N8RQ36)
  N(6)-(1,2-dicarboxyethyl)-AMP = fumarate + AMP [RHEA:16853]
  (2S)-2-[5-amino-1-(5-phospho-beta-D-ribosyl)imidazole-4-carboxamido]succinate = 5-amino-1-(5-phospho-beta-D-ribosyl)imidazole-4-carboxamide + fumarate [RHEA:23920]

Pathway: AMP biosynthesis via de novo pathway (purine metabolism) in Acinetobacter parvus DSM 16617 = CIP 108168.
